Methylglyoxal degradation in Edwardsiella tarda FL6-60

Class: Secondary metabolite metabolism. Proteins placed by automatic annotation (unreviewed entries).

Sub-pathway: (R)-lactate from methylglyoxal
Step 1 of 2: lactoylglutathione lyase (EC 4.4.1.5). Genes: gloA (ETAF_1520, A0A0H3DT81)
  (R)-S-lactoylglutathione = methylglyoxal + glutathione [RHEA:19069]
Step 2 of 2: hydroxyacylglutathione hydrolase (EC 3.1.2.6). Genes: gloB (ETAF_2564, A0A0H3DT52)
  an S-(2-hydroxyacyl)glutathione + H2O = a 2-hydroxy carboxylate + glutathione + H(+) [RHEA:21864]
